# Vancomycin resistance - Thermomonospora curvata
KEGG pathway tcu01502
Organism: Thermomonospora curvata (Prokaryotes > Bacteria > Actinomycetota > Thermomonospora)
Projected from a reference pathway through KEGG orthologs, so not all of it need apply to this organism.
Class: Human Diseases > Drug resistance: antimicrobial

Genes
  Tcur_3455: D-alanine/D-alanine ligase [K01921; EC 6.3.2.4]
  Tcur_4976: D-alanine/D-alanine ligase [K01921; EC 6.3.2.4]
  Tcur_4267: alanine racemase [K01775; EC 5.1.1.1]
  Tcur_2930: UDP-N-acetylmuramoylalanyl-D-glutamyl-2,6-diamin opimelate/D-alanyl-D-alanylligase [K01929; EC 6.3.2.10]
  Tcur_2929: phospho-N-acetylmuramoyl-pentapeptide-transferas e [K01000; EC 2.7.8.13]
  Tcur_2926: UDP-N-acetylglucosamine--N-acetylmuramyl-(pentapeptide) pyrophosphoryl-undecaprenol N-acetylglucosamine transferase [K02563; EC 2.4.1.227]
  Tcur_0901: peptidase M15B and M15C DD-carboxypeptidase VanY/endolysin [K07260; EC 3.4.17.14]
